Organism: Lonicera japonica
Source: MapMan bin assignment (PLAZA 5.0)

Genes assigned to this bin (1):
- Lj1C870G17

MapMan bin: Lipid metabolism > fatty acid biosynthesis > fatty acid desaturation > trans-delta-3-hexadecenoic acid phosphatidylglycerol desaturase (FAD4)
Identifier: 5.1.7.4
Parent bin: Lipid metabolism > fatty acid biosynthesis > fatty acid desaturation
